# Protein biosynthesis > translation initiation > Pre-Initiation Complex (PIC) module > eIF3 mRNA-to-PIC binding complex > component eIF3c

Organism: Amborella trichopoda
Source: MapMan bin assignment (PLAZA 5.0)

Genes assigned to this bin (1):
- ATR0580G434

Identifier: 17.4.1.3.3
Parent bin: Protein biosynthesis > translation initiation > Pre-Initiation Complex (PIC) module > eIF3 mRNA-to-PIC binding complex
